# Tal1
Organism: Rattus norvegicus (translated from human by orthology)
Identifier: D3Z921

Regulation collected from pathway and interaction resources:
Phosphorylation at Ser5 by Mapk3 [HPRD, KEA, PhosphoNetworks, PhosphoSite, SIGNOR, phosphoELM; PMID 19651622, 8423803, 11904294]; Map2k1 [HPRD, KEA, PhosphoSite, SIGNOR, phosphoELM; PMID 8423803, 11904294]; Prkaca [SIGNOR; PMID 22310283]